MapMan bin: secondary metabolism > flavonoids > chalcones
Species: Physcomitrium patens
Database: MapMan bin assignment (MapMan 3, cosmoss V1.6)
Identifier: 16.8.2
Parent bin: secondary metabolism > flavonoids
Child terms with annotated genes: secondary metabolism > flavonoids > chalcones > naringenin-chalcone synthase (16)

Genes assigned to this bin (13):
Pp1s110_18V6.1, Pp1s110_18V6.2, Pp1s110_18V6.3, Pp1s159_5V6.1, Pp1s159_5V6.2, Pp1s230_8V6.1, Pp1s230_8V6.2, Pp1s230_8V6.3, Pp1s230_8V6.4, Pp1s304_59V6.1, Pp1s67_154V6.1, Pp1s67_154V6.2, Pp1s72_214V6.1

Further genes annotated to more specific terms (16):
- Pp1s25_362V6.1
- Pp1s292_1V6.1
- Pp1s39_349V6.1
- Pp1s228_25V6.1
- Pp1s365_24V6.1
- Pp1s426_47V6.1
- Pp1s303_8V6.1
- Pp1s22_4V6.1
- Pp1s463_8V6.1
- Pp1s425_8V6.1
- Pp1s303_6V6.1
- Pp1s463_13V6.1
- Pp1s500_3V6.1
- Pp1s365_22V6.1
- Pp1s1_12V6.1
- Pp1s463_7V6.1
